MapMan bin: Phytohormone action > salicylic acid > perception and signal transduction > receptor protein (NPR1)
Species: Hordeum vulgare
Database: MapMan bin assignment (PLAZA 5.0)
Identifier: 11.8.2.2
Parent bin: Phytohormone action > salicylic acid > perception and signal transduction

Genes assigned to this bin (1):
- Horvu_MOREX_3H01G120500
